Organism: Hordeum vulgare
Source: MapMan bin assignment (PLAZA 5.0)

Genes assigned to this bin (1):
- Horvu_MOREX_6H01G079300

MapMan bin: Multi-process regulation > circadian clock system > circadian clock regulator (FIO1)
Identifier: 27.1.8
Parent bin: Multi-process regulation > circadian clock system
